Organism: Avrilella dinanensis. Proteins placed by automatic annotation (unreviewed entries).

Sub-pathway: carbamoyl phosphate from bicarbonate
Step 1 of 1: carbamoyl-phosphate synthase (glutamine-hydrolyzing) (EC 6.3.5.5). Genes: carA (CDL10_09405, A0A2M9R794)
  hydrogencarbonate + L-glutamine + 2 ATP + H2O = carbamoyl phosphate + L-glutamate + 2 ADP + phosphate + 2 H(+) [RHEA:18633]
  L-glutamine + H2O = L-glutamate + NH4(+) [RHEA:15889]

Pathway: L-arginine biosynthesis (amino-acid biosynthesis) in Avrilella dinanensis.
